Organism: Cyanidioschyzon merolae
Source: MapMan bin assignment (Mercator4 X4, Ensembl Plants 39)

Genes assigned to this bin (1):
- CYME_CML040C (uroporphyrinogen III synthase)

MapMan bin: Coenzyme metabolism > tetrapyrrol biosynthesis > uroporphyrinogen III formation > uroporphyrinogen III synthase
Identifier: 7.12.2.3
Parent bin: Coenzyme metabolism > tetrapyrrol biosynthesis > uroporphyrinogen III formation
